A KEGG organism pathway
Organism: Dermatophilus congolensis (Prokaryotes > Bacteria > Actinomycetota > Dermatophilus)
Derived from the reference map by orthology, which does not show that the pathway is active here.

## Interactions and regulation (reference wiring, genes placed by orthology)
iscS activates sseA.
SAMEA4475696_0875 [moaD] binds moeZ_2.
SAMEA4475696_0875 [moaD] activates moaE1.
iscS activates moeZ_2.

## Genes
iscS (SAMEA4475696_0989): Cysteine desulfurase [K04487; EC 2.8.1.7]
sseA (SAMEA4475696_1540): 3-mercaptopyruvate sulfurtransferase [K01011; EC 2.8.1.1, 2.8.1.2]
mnmA (SAMEA4475696_0990): tRNA-specific 2-thiouridylase mnmA [K00566; EC 2.8.1.13]
moaE1 (SAMEA4475696_1965): Molybdopterin synthase catalytic subunit 1 [K03635; EC 2.8.1.12]
moaA (SAMEA4475696_1751): Probable molybdopterin cofactor synthesis protein [K03639; EC 4.1.99.22]
SAMEA4475696_0875: MoaD family protein [K03636]
moeZ_2 (SAMEA4475696_0559): Probable adenylyltransferase/sulfurtransferase MoeZ [K21147; EC 2.7.7.80, 2.7.7.-, 2.8.1.11, 2.8.1.-]
moaC (SAMEA4475696_2221): Molybdenum cofactor biosynthesis protein [K03637; EC 4.6.1.17]

The pathway described above: Sulfur relay system - Dermatophilus congolensis
KEGG pathway dco04122
Class: Genetic Information Processing > Folding, sorting and degradation

Ubiquitin and ubiquitin-like proteins (Ubls) are signalling messengers that control many cellular functions, such as cell proliferation, apoptosis, and DNA repair. It is suggested that Ub-protein modification evolved from prokaryotic sulfurtransfer systems. Molybdenum cofactor (Moco) and thiamin are sulfur-containing cofactors whose biosynthesis includes a key sulfur transfer step that uses unique sulfur carrier proteins, MoaD and ThiS. Ubiquitin, MoaD, and ThiS are all structurally related proteins whose C-termini are activated through adenylation by homologous E1-like enzymes. s2T biosynthesis may share similar chemistry with Moco and thiamin synthesis. In Saccharomyces cerevisiae, Urm1 and Uba4 function as part of a ubl protein conjugation system, though they have sequence homology to bacterial sulfur-transfer enzymes and the ability to function in sulfur transfer.
